Peaxi162Scf00041g01811 targets (part 2 of 2)
Petunia axillaris, PlantRegMap

Method: promoter scan with the factor's binding motif, no further support

Genes with the motif in their promoter, continued:
Peaxi162Scf00289g01310, Peaxi162Scf00290g00039, Peaxi162Scf00290g00062, Peaxi162Scf00290g00102, Peaxi162Scf00293g00723, Peaxi162Scf00294g01311, Peaxi162Scf00297g00213, Peaxi162Scf00297g01027, Peaxi162Scf00298g00054, Peaxi162Scf00298g00073, Peaxi162Scf00299g00234, Peaxi162Scf00299g00236, Peaxi162Scf00299g00717, Peaxi162Scf00299g00720, Peaxi162Scf00299g00724, Peaxi162Scf00300g00083, Peaxi162Scf00300g00515, Peaxi162Scf00300g00517, Peaxi162Scf00300g00827, Peaxi162Scf00301g00015, Peaxi162Scf00301g00518, Peaxi162Scf00302g00048, Peaxi162Scf00302g00312, Peaxi162Scf00303g00111, Peaxi162Scf00303g01114,
Peaxi162Scf00304g00085, Peaxi162Scf00304g00416, Peaxi162Scf00304g01115, Peaxi162Scf00304g01121, Peaxi162Scf00304g01221, Peaxi162Scf00305g00412, Peaxi162Scf00305g00616, Peaxi162Scf00305g00814, Peaxi162Scf00309g00013, Peaxi162Scf00310g00082, Peaxi162Scf00310g00083, Peaxi162Scf00310g00515, Peaxi162Scf00311g00032, Peaxi162Scf00311g01111, Peaxi162Scf00314g00087, Peaxi162Scf00314g00096, Peaxi162Scf00315g00092, Peaxi162Scf00315g00820, Peaxi162Scf00316g00329, Peaxi162Scf00318g00024, Peaxi162Scf00318g00316, Peaxi162Scf00318g00320, Peaxi162Scf00318g00725, Peaxi162Scf00320g00512, Peaxi162Scf00321g00216,
Peaxi162Scf00321g00217, Peaxi162Scf00323g00042, Peaxi162Scf00323g00112, Peaxi162Scf00323g00616, Peaxi162Scf00323g00822, Peaxi162Scf00324g00020, Peaxi162Scf00324g00322, Peaxi162Scf00327g00121, Peaxi162Scf00328g00523, Peaxi162Scf00328g00820, Peaxi162Scf00329g00318, Peaxi162Scf00329g00431, Peaxi162Scf00330g00310, Peaxi162Scf00332g00021, Peaxi162Scf00332g00112, Peaxi162Scf00332g00756, Peaxi162Scf00334g00123, Peaxi162Scf00336g00172, Peaxi162Scf00337g00622, Peaxi162Scf00338g00002, Peaxi162Scf00338g00230, Peaxi162Scf00339g01122, Peaxi162Scf00339g01130, Peaxi162Scf00341g00032, Peaxi162Scf00342g00121,
Peaxi162Scf00342g01012, Peaxi162Scf00344g00056, Peaxi162Scf00344g02015, Peaxi162Scf00345g00113, Peaxi162Scf00345t00061, Peaxi162Scf00347g00120, Peaxi162Scf00347g00820, Peaxi162Scf00347g00919, Peaxi162Scf00352g01023, Peaxi162Scf00353g00013, Peaxi162Scf00354g00067, Peaxi162Scf00354g00224, Peaxi162Scf00355g00005, Peaxi162Scf00357g00017, Peaxi162Scf00357g00054, Peaxi162Scf00357g00621, Peaxi162Scf00357g00842, Peaxi162Scf00358g00058, Peaxi162Scf00358g00619, Peaxi162Scf00359g00321, Peaxi162Scf00360g00117, Peaxi162Scf00360g00813, Peaxi162Scf00361g00092, Peaxi162Scf00362g00143, Peaxi162Scf00362g00447,
Peaxi162Scf00362g00638, Peaxi162Scf00362g01037, Peaxi162Scf00362g01047, Peaxi162Scf00363g00826, Peaxi162Scf00364g00024, Peaxi162Scf00366g00123, Peaxi162Scf00366g00125, Peaxi162Scf00366g00316, Peaxi162Scf00367g00410, Peaxi162Scf00367g00737, Peaxi162Scf00368g00121, Peaxi162Scf00369g00015, Peaxi162Scf00370g00062, Peaxi162Scf00373g00510, Peaxi162Scf00374g00417, Peaxi162Scf00374g00733, Peaxi162Scf00376g00064, Peaxi162Scf00376g00327, Peaxi162Scf00376g00822, Peaxi162Scf00377g00210, Peaxi162Scf00378g00118, Peaxi162Scf00378g00635, Peaxi162Scf00379g00065, Peaxi162Scf00380g00041, Peaxi162Scf00380g00713,
Peaxi162Scf00381g00038, Peaxi162Scf00382g00067, Peaxi162Scf00382g00122, Peaxi162Scf00383g00035, Peaxi162Scf00384g00125, Peaxi162Scf00384g00416, Peaxi162Scf00384g00511, Peaxi162Scf00386g00224, Peaxi162Scf00386g00311, Peaxi162Scf00386g00313, Peaxi162Scf00386g00511, Peaxi162Scf00386g00812, Peaxi162Scf00386g00922, Peaxi162Scf00389g00942, Peaxi162Scf00390g00025, Peaxi162Scf00390g00225, Peaxi162Scf00390g00530, Peaxi162Scf00390g00535, Peaxi162Scf00390g00823, Peaxi162Scf00391g00048, Peaxi162Scf00391g00422, Peaxi162Scf00391g00425, Peaxi162Scf00391g00531, Peaxi162Scf00392g00518, Peaxi162Scf00392g00732,
Peaxi162Scf00393g00027, Peaxi162Scf00393g00918, Peaxi162Scf00395g00012, Peaxi162Scf00395g00713, Peaxi162Scf00397g00524, Peaxi162Scf00398g00615, Peaxi162Scf00398t00061, Peaxi162Scf00399g00088, Peaxi162Scf00399g00519, Peaxi162Scf00399g00714, Peaxi162Scf00399g00810, Peaxi162Scf00399g00920, Peaxi162Scf00399g00924, Peaxi162Scf00401g00044, Peaxi162Scf00401g00087, Peaxi162Scf00401g00117, Peaxi162Scf00401g00122, Peaxi162Scf00401g00425, Peaxi162Scf00402g00513, Peaxi162Scf00402g00936, Peaxi162Scf00404g00032, Peaxi162Scf00405g00117, Peaxi162Scf00405g00171, Peaxi162Scf00406g00023, Peaxi162Scf00406g00034,
Peaxi162Scf00406g00417, Peaxi162Scf00407g00042, Peaxi162Scf00407g00056, Peaxi162Scf00408g00416, Peaxi162Scf00408g00710, Peaxi162Scf00409g00093, Peaxi162Scf00412g00015, Peaxi162Scf00412g00069, Peaxi162Scf00412g00712, Peaxi162Scf00416g00025, Peaxi162Scf00416g00310, Peaxi162Scf00418g00009, Peaxi162Scf00418g00735, Peaxi162Scf00418t00002, Peaxi162Scf00419g00022, Peaxi162Scf00420g00245, Peaxi162Scf00420g00827, Peaxi162Scf00420g00913, Peaxi162Scf00420g00946, Peaxi162Scf00421g00827, Peaxi162Scf00423g00410, Peaxi162Scf00423g00815, Peaxi162Scf00424g00516, Peaxi162Scf00424g00814, Peaxi162Scf00425g00036,
Peaxi162Scf00426g00009, Peaxi162Scf00426t00001, Peaxi162Scf00427g00012, Peaxi162Scf00427g00311, Peaxi162Scf00428g00087, Peaxi162Scf00428g00615, Peaxi162Scf00430g00054, Peaxi162Scf00431g00011, Peaxi162Scf00432g00072, Peaxi162Scf00434g00066, Peaxi162Scf00434g00114, Peaxi162Scf00434g00624, Peaxi162Scf00437g00026, Peaxi162Scf00437g00321, Peaxi162Scf00437g00326, Peaxi162Scf00440g00003, Peaxi162Scf00440g00111, Peaxi162Scf00442g00819, Peaxi162Scf00443g00029, Peaxi162Scf00444g00532, Peaxi162Scf00444g00720, Peaxi162Scf00445g00011, Peaxi162Scf00445g00064, Peaxi162Scf00446g00068, Peaxi162Scf00447g00065,
Peaxi162Scf00447g00066, Peaxi162Scf00448g00049, Peaxi162Scf00449g00046, Peaxi162Scf00450g00417, Peaxi162Scf00450g00873, Peaxi162Scf00451g00035, Peaxi162Scf00451g00325, Peaxi162Scf00451g00332, Peaxi162Scf00451g00722, Peaxi162Scf00452g00331, Peaxi162Scf00456g00036, Peaxi162Scf00456g10033, Peaxi162Scf00456t00002, Peaxi162Scf00457g00044, Peaxi162Scf00458g00008, Peaxi162Scf00458g00318, Peaxi162Scf00459g00025, Peaxi162Scf00459g00056, Peaxi162Scf00459g00084, Peaxi162Scf00459g00840, Peaxi162Scf00460g00005, Peaxi162Scf00460g00053, Peaxi162Scf00460g00511, Peaxi162Scf00461g00310, Peaxi162Scf00462g00711,
Peaxi162Scf00463g00018, Peaxi162Scf00463g00035, Peaxi162Scf00463g00110, Peaxi162Scf00464g00214, Peaxi162Scf00465g00015, Peaxi162Scf00466g00045, Peaxi162Scf00467g00920, Peaxi162Scf00469g00127, Peaxi162Scf00469g00138, Peaxi162Scf00469g00532, Peaxi162Scf00469g00627, Peaxi162Scf00471g00071, Peaxi162Scf00472g00079, Peaxi162Scf00472g00610, Peaxi162Scf00473g00017, Peaxi162Scf00474g00519, Peaxi162Scf00474g00732, Peaxi162Scf00475g00004, Peaxi162Scf00475g00122, Peaxi162Scf00476g00124, Peaxi162Scf00477g00214, Peaxi162Scf00479g00435, Peaxi162Scf00481g00028, Peaxi162Scf00481g00041, Peaxi162Scf00481g00511,
Peaxi162Scf00481g00619, Peaxi162Scf00481g00624, Peaxi162Scf00483g00027, Peaxi162Scf00484g00001, Peaxi162Scf00485g00210, Peaxi162Scf00488g00074, Peaxi162Scf00488g00924, Peaxi162Scf00488g00927, Peaxi162Scf00489g00026, Peaxi162Scf00490g00311, Peaxi162Scf00491g00067, Peaxi162Scf00493g00005, Peaxi162Scf00494g00088, Peaxi162Scf00496g00075, Peaxi162Scf00497g00024, Peaxi162Scf00500g00217, Peaxi162Scf00504g00011, Peaxi162Scf00516g00012, Peaxi162Scf00516g00025, Peaxi162Scf00516g00328, Peaxi162Scf00517g00062, Peaxi162Scf00517g00625, Peaxi162Scf00518g00025, Peaxi162Scf00518g00436, Peaxi162Scf00519g00212,
Peaxi162Scf00519g00314, Peaxi162Scf00523g00062, Peaxi162Scf00524g00026, Peaxi162Scf00526g00073, Peaxi162Scf00527g00063, Peaxi162Scf00528g00045, Peaxi162Scf00528g00122, Peaxi162Scf00529g00005, Peaxi162Scf00530g00003, Peaxi162Scf00530g00018, Peaxi162Scf00530g00219, Peaxi162Scf00531g00015, Peaxi162Scf00532g00056, Peaxi162Scf00533g00059, Peaxi162Scf00534g00211, Peaxi162Scf00535g00321, Peaxi162Scf00535g00734, Peaxi162Scf00536g00414, Peaxi162Scf00536g00915, Peaxi162Scf00537g00516, Peaxi162Scf00538g00125, Peaxi162Scf00538g00234, Peaxi162Scf00538g00414, Peaxi162Scf00538g00530, Peaxi162Scf00538g00614,
Peaxi162Scf00538t00011, Peaxi162Scf00539g00066, Peaxi162Scf00540g00008, Peaxi162Scf00540g00126, Peaxi162Scf00540g00525, Peaxi162Scf00541g00008, Peaxi162Scf00541g00113, Peaxi162Scf00541g00613, Peaxi162Scf00542g00315, Peaxi162Scf00543g00012, Peaxi162Scf00544g00033, Peaxi162Scf00544g00614, Peaxi162Scf00546g10017, Peaxi162Scf00546t00021, Peaxi162Scf00547g00042, Peaxi162Scf00547g00610, Peaxi162Scf00549g00022, Peaxi162Scf00549g00028, Peaxi162Scf00550g00426, Peaxi162Scf00553g00216, Peaxi162Scf00553g00536, Peaxi162Scf00553g00538, Peaxi162Scf00556g00035, Peaxi162Scf00558g00021, Peaxi162Scf00560g00015,
Peaxi162Scf00560g00129, Peaxi162Scf00560g00730, Peaxi162Scf00561g00005, Peaxi162Scf00562g00024, Peaxi162Scf00563g00415, Peaxi162Scf00564g00029, Peaxi162Scf00565g00047, Peaxi162Scf00568g00013, Peaxi162Scf00569g00028, Peaxi162Scf00569g00049, Peaxi162Scf00570g00059, Peaxi162Scf00571g00529, Peaxi162Scf00575g00039, Peaxi162Scf00576g00120, Peaxi162Scf00577g00316, Peaxi162Scf00578g00014, Peaxi162Scf00579g00002, Peaxi162Scf00580g00071, Peaxi162Scf00583g00111, Peaxi162Scf00583g00119, Peaxi162Scf00583g00215, Peaxi162Scf00584g00012, Peaxi162Scf00585g00008, Peaxi162Scf00585g00513, Peaxi162Scf00588g01011,
Peaxi162Scf00589g00047, Peaxi162Scf00589g00316, Peaxi162Scf00589g00320, Peaxi162Scf00591g00515, Peaxi162Scf00592g00443, Peaxi162Scf00594g00013, Peaxi162Scf00595g00425, Peaxi162Scf00597g00412, Peaxi162Scf00597g00824, Peaxi162Scf00599g00052, Peaxi162Scf00603g00005, Peaxi162Scf00603g00214, Peaxi162Scf00608g00211, Peaxi162Scf00611g00316, Peaxi162Scf00612g00015, Peaxi162Scf00615g00312, Peaxi162Scf00616g00316, Peaxi162Scf00618g00531, Peaxi162Scf00618g00730, Peaxi162Scf00618g10022, Peaxi162Scf00619g00911, Peaxi162Scf00620g00026, Peaxi162Scf00620g00418, Peaxi162Scf00622g00018, Peaxi162Scf00623g00041,
Peaxi162Scf00628g00053, Peaxi162Scf00628g00065, Peaxi162Scf00631g00410, Peaxi162Scf00632g00416, Peaxi162Scf00635g00717, Peaxi162Scf00638g00210, Peaxi162Scf00641g00318, Peaxi162Scf00642g00038, Peaxi162Scf00643g00003, Peaxi162Scf00643g00021, Peaxi162Scf00643g00432, Peaxi162Scf00645g00018, Peaxi162Scf00646g00514, Peaxi162Scf00647g00049, Peaxi162Scf00647g00318, Peaxi162Scf00647g00523, Peaxi162Scf00648g00222, Peaxi162Scf00649g00011, Peaxi162Scf00650g00355, Peaxi162Scf00652g00013, Peaxi162Scf00654g00024, Peaxi162Scf00655g00032, Peaxi162Scf00658g00633, Peaxi162Scf00658g00638, Peaxi162Scf00661t00001,
Peaxi162Scf00663g00027, Peaxi162Scf00665g00146, Peaxi162Scf00665g00319, Peaxi162Scf00670g00348, Peaxi162Scf00672g00211, Peaxi162Scf00672g00810, Peaxi162Scf00673g00126, Peaxi162Scf00673g00434, Peaxi162Scf00673g00448, Peaxi162Scf00674g00311, Peaxi162Scf00679g00013, Peaxi162Scf00679g00110, Peaxi162Scf00683g00016, Peaxi162Scf00683g00135, Peaxi162Scf00683g00158, Peaxi162Scf00683g00340, Peaxi162Scf00683g00453, Peaxi162Scf00683g00459, Peaxi162Scf00684g00013, Peaxi162Scf00684g00015, Peaxi162Scf00684g00132, Peaxi162Scf00684g00320, Peaxi162Scf00684g00326, Peaxi162Scf00684g00421, Peaxi162Scf00684g00573,
Peaxi162Scf00687g00002, Peaxi162Scf00687g00041, Peaxi162Scf00688g00427, Peaxi162Scf00688g00431, Peaxi162Scf00689g00342, Peaxi162Scf00689g00564, Peaxi162Scf00691g00215, Peaxi162Scf00691g00518, Peaxi162Scf00692g00520, Peaxi162Scf00695g00008, Peaxi162Scf00695g00213, Peaxi162Scf00699g00025, Peaxi162Scf00699g00323, Peaxi162Scf00699g00521, Peaxi162Scf00699g00653, Peaxi162Scf00700g00051, Peaxi162Scf00700g00054, Peaxi162Scf00700g00141, Peaxi162Scf00700g00150, Peaxi162Scf00700g00427, Peaxi162Scf00700g00428, Peaxi162Scf00700g00531, Peaxi162Scf00703g00025, Peaxi162Scf00704g00006, Peaxi162Scf00706g00121,
Peaxi162Scf00710g00013, Peaxi162Scf00710g00051, Peaxi162Scf00713g00018, Peaxi162Scf00715g00011, Peaxi162Scf00715g00118, Peaxi162Scf00716g00429, Peaxi162Scf00716g00433, Peaxi162Scf00716g00522, Peaxi162Scf00720g00046, Peaxi162Scf00723g00019, Peaxi162Scf00732g00133, Peaxi162Scf00732g00258, Peaxi162Scf00732g00449, Peaxi162Scf00734g00210, Peaxi162Scf00736g00425, Peaxi162Scf00739g00126, Peaxi162Scf00739g00426, Peaxi162Scf00740g00141, Peaxi162Scf00740g00423, Peaxi162Scf00744g00021, Peaxi162Scf00744g00026, Peaxi162Scf00745g00717, Peaxi162Scf00745g00839, Peaxi162Scf00747g00011, Peaxi162Scf00747g00122,
Peaxi162Scf00748g00085, Peaxi162Scf00751g00063, Peaxi162Scf00753g00122, Peaxi162Scf00756g00005, Peaxi162Scf00756g00211, Peaxi162Scf00757g00315, Peaxi162Scf00760g00022, Peaxi162Scf00760g00025, Peaxi162Scf00760g00110, Peaxi162Scf00760g00129, Peaxi162Scf00761g00071, Peaxi162Scf00763g00330, Peaxi162Scf00763g00427, Peaxi162Scf00767g00418, Peaxi162Scf00768g00112, Peaxi162Scf00770g00037, Peaxi162Scf00771g00314, Peaxi162Scf00772g00048, Peaxi162Scf00772g00610, Peaxi162Scf00774g00001, Peaxi162Scf00774g00116, Peaxi162Scf00774g00129, Peaxi162Scf00776g00033, Peaxi162Scf00776g00213, Peaxi162Scf00777g00048,
Peaxi162Scf00780g00005, Peaxi162Scf00780g01020, Peaxi162Scf00782g00412, Peaxi162Scf00783g00014, Peaxi162Scf00786g00012, Peaxi162Scf00788g00033, Peaxi162Scf00788g00312, Peaxi162Scf00789g00054, Peaxi162Scf00789t00041, Peaxi162Scf00790g00004, Peaxi162Scf00790g00014, Peaxi162Scf00791g00003, Peaxi162Scf00791g10011, Peaxi162Scf00794g00315, Peaxi162Scf00795g00012, Peaxi162Scf00803g00014, Peaxi162Scf00803g00528, Peaxi162Scf00810g00008, Peaxi162Scf00811g00336, Peaxi162Scf00811g00453, Peaxi162Scf00814g00242, Peaxi162Scf00818g00017, Peaxi162Scf00819g00039, Peaxi162Scf00819g00414, Peaxi162Scf00819g00418,
Peaxi162Scf00820g00117, Peaxi162Scf00825g00231, Peaxi162Scf00826g00022, Peaxi162Scf00827g00218, Peaxi162Scf00828g00116, Peaxi162Scf00828g00118, Peaxi162Scf00832g00021, Peaxi162Scf00835g00028, Peaxi162Scf00835g00312, Peaxi162Scf00836g00311, Peaxi162Scf00837g00517, Peaxi162Scf00839g00001, Peaxi162Scf00839g00235, Peaxi162Scf00841g00041, Peaxi162Scf00845g00022, Peaxi162Scf00845g00120, Peaxi162Scf00848g00317, Peaxi162Scf00853g00016, Peaxi162Scf00853g00029, Peaxi162Scf00853g00215, Peaxi162Scf00853g00433, Peaxi162Scf00853g00435, Peaxi162Scf00855g00017, Peaxi162Scf00855g00229, Peaxi162Scf00856g00324,
Peaxi162Scf00860g00435, Peaxi162Scf00871g00047, Peaxi162Scf00875g00320, Peaxi162Scf00876g00219, Peaxi162Scf00876g00433, Peaxi162Scf00876g00441, Peaxi162Scf00876g10023, Peaxi162Scf00877g00020, Peaxi162Scf00878g00012, Peaxi162Scf00882g00218, Peaxi162Scf00883g00046, Peaxi162Scf00883g00510, Peaxi162Scf00887g00014, Peaxi162Scf00889g00224, Peaxi162Scf00896g00009, Peaxi162Scf00896g00011, Peaxi162Scf00900g00113, Peaxi162Scf00901g00045, Peaxi162Scf00904g00460, Peaxi162Scf00904g00476, Peaxi162Scf00907g00120, Peaxi162Scf00907g10027, Peaxi162Scf00909g00026, Peaxi162Scf00911g00042, Peaxi162Scf00912g00111,
Peaxi162Scf00912g10012, Peaxi162Scf00915g00122, Peaxi162Scf00915g00252, Peaxi162Scf00916g00123, Peaxi162Scf00916g00223, Peaxi162Scf00919g00310, Peaxi162Scf00919g00434, Peaxi162Scf00921g00003, Peaxi162Scf00921g00121, Peaxi162Scf00922g00110, Peaxi162Scf00928g00129, Peaxi162Scf00928g00130, Peaxi162Scf00931g00018, Peaxi162Scf00931g00119, Peaxi162Scf00933g00213, Peaxi162Scf00934g00138, Peaxi162Scf00938g00115, Peaxi162Scf00938g00116, Peaxi162Scf00938g00211, Peaxi162Scf00939g00116, Peaxi162Scf00941g00014, Peaxi162Scf00944g00138, Peaxi162Scf00945g00123, Peaxi162Scf00946g00052, Peaxi162Scf00947g00116,
Peaxi162Scf00947g00120, Peaxi162Scf00947g00421, Peaxi162Scf00949g00112, Peaxi162Scf00952g00110, Peaxi162Scf00952g00314, Peaxi162Scf00953g00217, Peaxi162Scf00958g00519, Peaxi162Scf00959g00023, Peaxi162Scf00959g00318, Peaxi162Scf00961g00038, Peaxi162Scf00963g00001, Peaxi162Scf00964g00160, Peaxi162Scf00966g00021, Peaxi162Scf00978g00032, Peaxi162Scf00978g00427, Peaxi162Scf00979g00022, Peaxi162Scf00980g00014, Peaxi162Scf00981g00018, Peaxi162Scf00982g00026, Peaxi162Scf00982g00214, Peaxi162Scf00983g00004, Peaxi162Scf00983g00213, Peaxi162Scf00984g00027, Peaxi162Scf00988g00033, Peaxi162Scf00990g00010,
Peaxi162Scf00991g00013, Peaxi162Scf00992g00007, Peaxi162Scf00993g00012, Peaxi162Scf00993g00013, Peaxi162Scf00998g00033, Peaxi162Scf01003g10013, Peaxi162Scf01006g00001, Peaxi162Scf01007g00213, Peaxi162Scf01010g00014, Peaxi162Scf01012g00124, Peaxi162Scf01013g00026, Peaxi162Scf01013g00124, Peaxi162Scf01013g00232, Peaxi162Scf01018g00110, Peaxi162Scf01021g00126, Peaxi162Scf01022g00324, Peaxi162Scf01022g00325, Peaxi162Scf01022g00329, Peaxi162Scf01023g00416, Peaxi162Scf01024g00121, Peaxi162Scf01024g00325, Peaxi162Scf01026g00243, Peaxi162Scf01026g00265, Peaxi162Scf01029g00036, Peaxi162Scf01029g00212,
Peaxi162Scf01029g00416, Peaxi162Scf01030g00119, Peaxi162Scf01034g00011, Peaxi162Scf01038g00011, Peaxi162Scf01038t00011, Peaxi162Scf01042g00111, Peaxi162Scf01051g00142, Peaxi162Scf01052g00017, Peaxi162Scf01054g00016, Peaxi162Scf01055g00116, Peaxi162Scf01058g00011, Peaxi162Scf01058g00012, Peaxi162Scf01060g00143, Peaxi162Scf01064g00001, Peaxi162Scf01066g00015, Peaxi162Scf01067g00032, Peaxi162Scf01067g00113, Peaxi162Scf01067g00114, Peaxi162Scf01073g00018, Peaxi162Scf01073g00116, Peaxi162Scf01075g00113, Peaxi162Scf01081g00019, Peaxi162Scf01086g00110, Peaxi162Scf01087g00125, Peaxi162Scf01092g00113,
Peaxi162Scf01108g00310, Peaxi162Scf01110g00011, Peaxi162Scf01110g00025, Peaxi162Scf01114g00011, Peaxi162Scf01115g00110, Peaxi162Scf01124g00121, Peaxi162Scf01127g00030, Peaxi162Scf01129g00001, Peaxi162Scf01132g00321, Peaxi162Scf01132g00342, Peaxi162Scf01132g00347, Peaxi162Scf01133g00024, Peaxi162Scf01139g00005, Peaxi162Scf01141g00035, Peaxi162Scf01150g00022, Peaxi162Scf01159g00217, Peaxi162Scf01160g00016, Peaxi162Scf01160g00150, Peaxi162Scf01164g10021, Peaxi162Scf01165g00015, Peaxi162Scf01172g00034, Peaxi162Scf01174g00006, Peaxi162Scf01186g00003, Peaxi162Scf01192g00028, Peaxi162Scf01198g00213,
Peaxi162Scf01205g00019, Peaxi162Scf01208g00135, Peaxi162Scf01208g00156, Peaxi162Scf01211g00135, Peaxi162Scf01213g00004, Peaxi162Scf01216g00039, Peaxi162Scf01218g00211, Peaxi162Scf01220g00002, Peaxi162Scf01221g00029, Peaxi162Scf01221g00034, Peaxi162Scf01223t00001, Peaxi162Scf01227g00007, Peaxi162Scf01233g00009, Peaxi162Scf01248g00212, Peaxi162Scf01253g00023, Peaxi162Scf01257g00004, Peaxi162Scf01265g00123, Peaxi162Scf01269g00014, Peaxi162Scf01274g00015, Peaxi162Scf01276g00002, Peaxi162Scf01281g00001, Peaxi162Scf01284g00025, Peaxi162Scf01294g00037, Peaxi162Scf01294g00125, Peaxi162Scf01302g00024,
Peaxi162Scf01305g00031, Peaxi162Scf01306g00019, Peaxi162Scf01309g00018, Peaxi162Scf01310g00029, Peaxi162Scf01311g00021, Peaxi162Scf01311g00022, Peaxi162Scf01311g00124, Peaxi162Scf01312g00019, Peaxi162Scf01313g00119, Peaxi162Scf01313g00229, Peaxi162Scf01313g00230, Peaxi162Scf01318g00001, Peaxi162Scf01324g00211, Peaxi162Scf01324g00212, Peaxi162Scf01324g00249, Peaxi162Scf01327g00134, Peaxi162Scf01327g00135, Peaxi162Scf01333g00139, Peaxi162Scf01336g00018, Peaxi162Scf01336g00122, Peaxi162Scf01343g00152, Peaxi162Scf01363g00020, Peaxi162Scf01372g00041, Peaxi162Scf01378g00115, Peaxi162Scf01412g00013,
Peaxi162Scf01414g00015, Peaxi162Scf01416g00119, Peaxi162Scf01421g00011, Peaxi162Scf01444g00003, Peaxi162Scf01445g00127, Peaxi162Scf01446g00005, Peaxi162Scf01446g00012, Peaxi162Scf01452g00006, Peaxi162Scf01464g00028, Peaxi162Scf01479g00012, Peaxi162Scf01479g00013, Peaxi162Scf01509g00012, Peaxi162Scf01514g00036, Peaxi162Scf01530g00011, Peaxi162Scf01530g00032, Peaxi162Scf01530g00041, Peaxi162Scf01574g00001, Peaxi162Scf01591g00005, Peaxi162Scf01615g00010, Peaxi162Scf01623g00017, Peaxi162Scf01625g00006, Peaxi162Scf01633g00003, Peaxi162Scf01650g00008, Peaxi162Scf01691g00012, Peaxi162Scf01716g00006,
Peaxi162Scf01732g00024, Peaxi162Scf01780g00003, Peaxi162Scf01876g00003, Peaxi162Scf01909g00012, Peaxi162Scf01955g00005, Peaxi162Scf01969g00020, Peaxi162Scf01986g00004, Peaxi162Scf02085g00005, Peaxi162Scf02095g00009, Peaxi162Scf02095g00010, Peaxi162Scf02113g00016, Peaxi162Scf02133g00022, Peaxi162Scf02777g00001, Peaxi162Scf02851g00002, Peaxi162Scf03057g00005, Peaxi162Scf03301t00001, Peaxi162Scf03596g00005, Peaxi162Scf03596g00007, Peaxi162Scf03709g00004, Peaxi162Scf09064g00003, Peaxi162Scf22440g00008, Peaxi162Scf37870g00003, Peaxi162Scf41243g00006, Peaxi162Scf47975g00003, Peaxi162Scf48856t00001,
Peaxi162Scf61735g00001
